Mycolic acid biosynthesis in Micromonospora sediminicola

Class: Lipid metabolism. Proteins placed by automatic annotation (unreviewed entries).

Member: enoyl-[acyl-carrier-protein] reductase (NADH) (EC 1.3.1.9). Genes: GA0070622_2538 (A0A1A9B7N7)
  a 2,3-saturated acyl-[ACP] + NAD(+) = a (2E)-enoyl-[ACP] + NADH + H(+) [RHEA:10240]
